PlantSEED subsystem: Purine de novo biosynthesis

Organism: Eucalyptus grandis. PlantSEED functional roles with their genes and reactions; genes were assigned by protein similarity to curated Arabidopsis enzymes.

Adenylate kinase (EC 2.7.4.3)
  genes: Eucgr.F02985.1, Eucgr.K03197.1, Eucgr.B00131.1, Eucgr.K02740.1
  ATP + AMP <=> 2 ADP
Nucleoside diphosphate kinase (EC 2.7.4.6)
  genes: Eucgr.D01220.1, Eucgr.A02930.1, Eucgr.K02753.1, Eucgr.E00871.1, Eucgr.E00870.1
  ATP + dCDP <=> ADP + dCTP
  ATP + dTDP <=> ADP + TTP
  ATP + GDP <=> ADP + GTP
  ATP + dUDP <=> ADP + dUTP
  ATP + CDP <=> ADP + CTP
  ATP + UDP <=> ADP + UTP
  ATP + dADP <=> ADP + dATP
  ATP + dGDP <=> ADP + dGTP
Adenylosuccinate synthetase (EC 6.3.4.4)
  genes: Eucgr.D01341.1, Eucgr.A02394.1
  GTP + L-Aspartate + IMP <=> Phosphate + GDP + 2 H+ + Adenylosuccinate
Adenylosuccinate lyase (EC 4.3.2.2)
  genes: Eucgr.G03026.1
  SAICAR <=> Fumarate + AICAR
  Adenylosuccinate <=> AMP + Fumarate
Phosphoribosylaminoimidazolecarboxamide formyltransferase (EC 2.1.2.3)
  genes: Eucgr.A00733.1, Eucgr.A00708.1
  10-Formyltetrahydrofolate + AICAR <=> Tetrahydrofolate + FAICAR
Phosphoribosylglycinamide formyltransferase (EC 2.1.2.2)
  genes: Eucgr.A00642.1
  10-Formyltetrahydrofolate + GAR <=> H+ + Tetrahydrofolate + N-Formyl-GAR
Phosphoribosylformylglycinamidine synthase, glutamine amidotransferase subunit (EC 6.3.5.3)
  genes: Eucgr.I00206.1
  H2O + ATP + L-Glutamine + N-Formyl-GAR => ADP + Phosphate + L-Glutamate + H+ + 5'-Phosphoribosylformylglycinamidine
Phosphoribosylformylglycinamidine synthase, synthetase subunit (EC 6.3.5.3)
  genes: Eucgr.I00206.1
  H2O + ATP + L-Glutamine + N-Formyl-GAR => ADP + Phosphate + L-Glutamate + H+ + 5'-Phosphoribosylformylglycinamidine
Ribose-phosphate pyrophosphokinase (EC 2.7.6.1)
  genes: Eucgr.H02515.1, Eucgr.A01976.1
  ATP + ribose-5-phosphate <=> AMP + H+ + PRPP
Amidophosphoribosyltransferase (EC 2.4.2.14)
  genes: Eucgr.G01741.1
  H2O + L-Glutamine + PRPP => PPi + L-Glutamate + 5-Phosphoribosylamine
Phosphoribosylamine--glycine ligase (EC 6.3.4.13)
  genes: Eucgr.I02773.1, Eucgr.I02775.1
  ATP + Glycine + 5-Phosphoribosylamine <=> ADP + Phosphate + H+ + GAR
Ribonucleotide reductase of class Ia (aerobic), alpha subunit (EC 1.17.4.1)
  genes: Eucgr.H04893.1
  H2O + dUTP + Ox-Thioredoxin <=> UTP + Red-Thioredoxin
  H2O + dCTP + Ox-Thioredoxin <=> CTP + Red-Thioredoxin
  H2O + dADP + Ox-Thioredoxin <=> ADP + Red-Thioredoxin
  H2O + dGDP + Ox-Thioredoxin <=> GDP + Red-Thioredoxin
  H2O + dCDP + Ox-Thioredoxin <=> CDP + Red-Thioredoxin
  H2O + dGTP + Ox-Thioredoxin <=> GTP + Red-Thioredoxin
  H2O + dUDP + Ox-Thioredoxin <=> UDP + Red-Thioredoxin
  H2O + dATP + Ox-Thioredoxin <=> ATP + Red-Thioredoxin
Ribonucleotide reductase of class Ia (aerobic), beta subunit (EC 1.17.4.1)
  genes: Eucgr.B01150.1, Eucgr.I01646.1
  H2O + dUTP + Ox-Thioredoxin <=> UTP + Red-Thioredoxin
  H2O + dCTP + Ox-Thioredoxin <=> CTP + Red-Thioredoxin
  H2O + dADP + Ox-Thioredoxin <=> ADP + Red-Thioredoxin
  H2O + dGDP + Ox-Thioredoxin <=> GDP + Red-Thioredoxin
  H2O + dCDP + Ox-Thioredoxin <=> CDP + Red-Thioredoxin
  H2O + dGTP + Ox-Thioredoxin <=> GTP + Red-Thioredoxin
  H2O + dUDP + Ox-Thioredoxin <=> UDP + Red-Thioredoxin
  H2O + dATP + Ox-Thioredoxin <=> ATP + Red-Thioredoxin
Phosphoribosylaminoimidazole carboxylase ATPase subunit (EC 4.1.1.21)
  genes: Eucgr.J00270.1
  H+ + 5'-Phosphoribosyl-4-carboxy-5-aminoimidazole <=> CO2 + AIR
Phosphoribosylaminoimidazole carboxylase catalytic subunit (EC 4.1.1.21)
  genes: Eucgr.J00270.1
  H+ + 5'-Phosphoribosyl-4-carboxy-5-aminoimidazole <=> CO2 + AIR
Phosphoribosylformylglycinamidine cyclo-ligase (EC 6.3.3.1)
  genes: Eucgr.A02767.1, Eucgr.L03298.1, Eucgr.L02454.1
  ADP + Phosphate + H+ + AIR => ATP + 5'-Phosphoribosylformylglycinamidine
Phosphoribosylaminoimidazole-succinocarboxamide synthase (EC 6.3.2.6)
  genes: Eucgr.F00397.1
  ATP + L-Aspartate + 5'-Phosphoribosyl-4-carboxy-5-aminoimidazole => ADP + Phosphate + 2 H+ + SAICAR
Guanylate kinase (EC 2.7.4.8)
  genes: Eucgr.A02380.1
  ATP + GMP <=> ADP + GDP
IMP cyclohydrolase (EC 3.5.4.10)
  genes: Eucgr.A00733.1, Eucgr.A00708.1
  H2O + IMP => FAICAR
Inosine-5'-monophosphate dehydrogenase (EC 1.1.1.205)
  genes: Eucgr.L02511.1, Eucgr.E02909.1, Eucgr.I02089.1
  H2O + NAD + IMP <=> NADH + H+ + XMP
GMP synthase [glutamine-hydrolyzing] (EC 6.3.5.2)
  genes: Eucgr.E00626.1
  H2O + ATP + L-Glutamine + XMP => PPi + AMP + L-Glutamate + 2 H+ + GMP

Class: Energy; Nucleic acids

MetaCyc pathways covered: 5-aminoimidazole ribonucleotide biosynthesis I; inosine-5'-phosphate biosynthesis II; superpathway of adenosine nucleotides de novo biosynthesis II